# Globicatella sanguinis UMB0514

Carbohydrate-active enzymes of this genome, by CAZy family (locus or protein name [GenBank protein]).
Taxonomy ID: 13076
Lineage: cellular organisms; Bacteria; Bacillati; Bacillota; Bacilli; Lactobacillales; Aerococcaceae; Globicatella
Glycoside Hydrolases (GH) in 44 proteins; GlycosylTransferases (GT) in 24 proteins; Carbohydrate Esterases (CE) in 2 proteins; Carbohydrate-Binding Modules (CBM) in 10 proteins

GH1
  CYJ72_008975 [WIK66045.1]
  CYJ72_008990 [WIK66047.1]
  CYJ72_010355 [WIK66303.1]
  CYJ72_010385 [WIK66309.1]
GH2
  CYJ72_008495 [WIK65955.1]
  CYJ72_010030 [WIK66244.1]
  CYJ72_009870 [WIK66212.1]
GH3
  CYJ72_006160 [WIK65532.1]
  CYJ72_007640 [WIK65801.1]
  CYJ72_009705 [WIK66179.1]
GH4
  CYJ72_010350 [WIK66302.1]
GH13
  CYJ72_005865 [WIK65481.1]
  CYJ72_010875 (GlgB) [WIK66402.1]
  CYJ72_004710 [WIK67366.1]
  CYJ72_005735 (TreC) [WIK65455.1]
  CYJ72_009285 (PulA) [WIK66100.1]
  CYJ72_002955 [WIK67066.1]
  CYJ72_011395 [WIK66497.1]
GH20
  CYJ72_010680 [WIK66365.1]
  CYJ72_009675 [WIK66173.1]
GH23
  CYJ72_003560 [WIK67569.1]
GH29
  CYJ72_009680 [WIK66174.1]
  CYJ72_009710 [WIK66180.1]
  CYJ72_009815 [WIK66201.1]
GH31
  CYJ72_004570 [WIK67339.1]
GH32
  CYJ72_002820 [WIK67040.1]
  CYJ72_008665 [WIK65989.1]
GH33
  CYJ72_010015 [WIK66241.1]
GH36
  CYJ72_009840 [WIK66206.1]
  CYJ72_004735 [WIK67371.1]
GH38
  CYJ72_009700 [WIK66178.1]
  CYJ72_010675 [WIK66364.1]
GH42
  CYJ72_008020 [WIK65868.1]
GH73
  CYJ72_010315 [WIK66297.1]
GH73+CBM50+CBM50+CBM50+CBM50+CBM50+CBM50
  CYJ72_004310 [WIK67290.1]
GH77
  CYJ72_002445 (MalQ) [WIK66968.1]
GH92
  CYJ72_010650 [WIK66359.1]
GH95
  CYJ72_009810 [WIK66200.1]
GH101+CBM32
  CYJ72_009755 [WIK66189.1]
GH112
  CYJ72_009775 (GnpA) [WIK66193.1]
GH125
  CYJ72_010670 [WIK66363.1]
GH170
  CYJ72_009730 [WIK66184.1]
  CYJ72_010360 [WIK66304.1]
GT1
  CYJ72_006915 [WIK65663.1]
GT2
  CYJ72_004640 [WIK67353.1]
  CYJ72_009345 [WIK66110.1]
  CYJ72_009355 [WIK66112.1]
  CYJ72_007650 [WIK65803.1]
  CYJ72_001235 [WIK66761.1]
  CYJ72_000235 [WIK66578.1]
GT4
  CYJ72_004455 [WIK67318.1]
  CYJ72_001255 [WIK66765.1]
  CYJ72_009475 [WIK66133.1]
  CYJ72_008050 [WIK65872.1]
  CYJ72_009450 [WIK66128.1]
  CYJ72_008090 (fragment) [WIK65880.1]
  CYJ72_011335 [WIK66486.1]
  CYJ72_009350 [WIK66111.1]
GT5
  CYJ72_010890 (GlgA) [WIK67623.1]
GT8
  CYJ72_009105 [WIK66064.1]
GT28
  CYJ72_000595 [WIK66643.1]
GT35
  CYJ72_002450 [WIK66969.1]
GT51
  CYJ72_001025 [WIK66723.1]
  CYJ72_002080 [WIK66896.1]
  CYJ72_000040 [WIK66540.1]
GT111
  CYJ72_009370 [WIK66115.1]
GT119
  CYJ72_010405 [WIK66312.1]
CE9
  CYJ72_009895 (NagA) [WIK66217.1]
  CYJ72_010425 (NagA) [WIK66316.1]
CBM41+CBM41+GH13+CBM41+CBM41+GH13
  CYJ72_010945 [WIK66415.1]
CBM50
  CYJ72_004790 [WIK67382.1]
  CYJ72_008100 [WIK65881.1]
  CYJ72_000860 [WIK66690.1]
CBM50+CBM50+CBM50+CBM50
  CYJ72_009090 [WIK66062.1]
CBM50+CBM50+CBM50+CBM50+CBM50+CBM50
  CYJ72_004805 [WIK67385.1]
CBM50+CBM50+CBM50+CBM50+CBM50+CBM50+CBM50
  CYJ72_008790 [WIK66010.1]
  CYJ72_002110 [WIK66902.1]